Organism: Triticum aestivum
Source: MapMan bin assignment (PLAZA 5.0)

Genes assigned to this bin (30):
- LOC100127067 (vacuolar-processing enzyme beta-isozyme 1)
- LOC123041712 (vacuolar-processing enzyme beta-isozyme 1-like)
- LOC123046146 (vacuolar-processing enzyme beta-isozyme 1-like)
- LOC123046148 (vacuolar-processing enzyme beta-isozyme 1)
- LOC123049680 (vacuolar-processing enzyme beta-isozyme 1-like)
- LOC123054028 (vacuolar-processing enzyme beta-isozyme 1)
- LOC123054035 (vacuolar-processing enzyme beta-isozyme 1)
- LOC123061314 (vacuolar-processing enzyme)
- LOC123063693 (vacuolar-processing enzyme gamma-isozyme)
- LOC123063694 (vacuolar-processing enzyme)
- LOC123069944 (vacuolar-processing enzyme)
- LOC123070975 (vacuolar-processing enzyme beta-isozyme 1-like)
- LOC123072843 (vacuolar-processing enzyme gamma-isozyme)
- LOC123072845 (vacuolar-processing enzyme)
- LOC123076927 (vacuolar-processing enzyme beta-isozyme 1)
- LOC123078394 (vacuolar-processing enzyme)
- LOC123081003 (vacuolar-processing enzyme)
- LOC123081004 (vacuolar-processing enzyme gamma-isozyme)
- LOC123103902 (vacuolar-processing enzyme)
- LOC123112133 (vacuolar-processing enzyme)
- LOC123121688 (vacuolar-processing enzyme)
- LOC123127856 (vacuolar-processing enzyme beta-isozyme 1)
- LOC123137786 (vacuolar-processing enzyme beta-isozyme 1-like)
- LOC123144950 (vacuolar-processing enzyme beta-isozyme 1)
- LOC123145936 (vacuolar-processing enzyme)
- LOC123189913 (vacuolar-processing enzyme beta-isozyme 1)
- LOC123189920 (vacuolar-processing enzyme beta-isozyme 1)
- LOC123189922 (vacuolar-processing enzyme beta-isozyme 1)
- LOC542914 (vacuolar-processing enzyme beta-isozyme 1)
- TraesCS7A03G0670400

MapMan bin: Multi-process regulation > Programmed Cell Death (PCD) system > vacuole-mediated cell death > cysteine proteinase (VPE)
Identifier: 27.2.4.1
Parent bin: Multi-process regulation > Programmed Cell Death (PCD) system > vacuole-mediated cell death
